# Tryptophan metabolism - Anaerostipes caccae
KEGG pathway acac00380
Organism: Anaerostipes caccae (Prokaryotes > Bacteria > Clostridia > Anaerostipes)
Genes are placed on KEGG's reference pathway by orthology. The organism may not use every step.
Class: Metabolism > Amino acid metabolism

Reactions
- L-Formylkynurenine => L-Kynurenine. L-Formylkynurenine + H2O <=> Formate + L-Kynurenine (R01959, EC 3.5.1.9). Catalysed by arylformamidase: EYQ97_15485.
- Indole-3-acetaldehyde => Indole-3-acetate. Indole-3-acetaldehyde + NAD+ + H2O <=> Indole-3-acetate + NADH + H+ (R02678, EC 1.2.1.3). Catalysed by aldehyde dehydrogenase (NAD+): EYQ97_08690.
- Formylanthranilate => Anthranilate. Formylanthranilate + H2O <=> Formate + Anthranilate (R00988, EC 3.5.1.9). Catalysed by arylformamidase: EYQ97_15485.
- 2-Oxoadipate => Glutaryl-CoA. 2-Oxoadipate + CoA + NAD+ <=> Glutaryl-CoA + CO2 + NADH + H+ (R01933, EC 1.2.1.-). Catalysed by dihydrolipoyl dehydrogenase: lpdA (EYQ97_08575).
- Acetoacetyl-CoA => Acetyl-CoA. 2 Acetyl-CoA <=> CoA + Acetoacetyl-CoA (R00238, EC 2.3.1.9). Catalysed by acetyl-CoA C-acetyltransferase: EYQ97_06780.
- 5-Hydroxy-N-formylkynurenine => 5-Hydroxykynurenine. 5-Hydroxy-N-formylkynurenine + H2O <=> 5-Hydroxykynurenine + Formate (R04911, EC 3.5.1.9). Catalysed by arylformamidase: EYQ97_15485.
- 5-Hydroxyindoleacetaldehyde => 5-Hydroxyindoleacetate. 5-Hydroxyindoleacetaldehyde + NAD+ + H2O <=> 5-Hydroxyindoleacetate + H+ + NADH (R04903, EC 1.2.1.3). Catalysed by aldehyde dehydrogenase (NAD+): EYQ97_08690.
